A KEGG organism pathway
Organism: Microbacterium suwonense (Prokaryotes > Bacteria > Actinomycetota > Microbacterium)
Derived from the reference map by orthology, which does not show that the pathway is active here.

Interactions and regulation (reference wiring, genes placed by orthology):
- GCM10025863_03440 [ptsI] activates ptsH/GCM10025863_03490 [ptsH] by phosphorylation.
- ptsH/GCM10025863_03490 [ptsH] activates GCM10025863_03460 [celA] and mtlA/GCM10025863_03420 [cmtB] by phosphorylation.
- mtlA/GCM10025863_03420 [cmtB] is linked to D-Mannitol 1-phosphate (relation type not given).
- GCM10025863_03460 [celA] is linked to N,N'-Diacetylchitobiose 6'-phosphate/6-Phospho-beta-D-glucosyl-(1,4)-D-glucose (relation type not given).
- Mannitol is linked to mtlA/GCM10025863_03420 [cmtB] (relation type not given).
- Cellobiose/Chitobiose is linked to GCM10025863_03460 [celA] (relation type not given).

Genes:
- GCM10025863_03440: phosphoenolpyruvate-protein phosphotransferase [K08483; EC 2.7.3.9]
- ptsH (GCM10025863_03450): phosphocarrier protein HPr [K02784]
- GCM10025863_03490: hypothetical protein [K02784]
- GCM10025863_03420: hypothetical protein [K02798; EC 2.7.1.197]
- mtlA (GCM10025863_03430): PTS system mannitol-specific EIICB component [K02800; EC 2.7.1.197]
- GCM10025863_03460: hypothetical protein [K02760; EC 2.7.1.196, 2.7.1.205]

The pathway described above: Phosphotransferase system (PTS) - Microbacterium suwonense
KEGG pathway msuw02060
Class: Environmental Information Processing > Membrane transport
